L-valine degradation in Trinickia caryophylli

Class: Amino-acid degradation. Proteins placed by automatic annotation (unreviewed entries).

Member: 3-hydroxyisobutyrate dehydrogenase (EC 1.1.1.31). Genes: SAMN06295900_102142 (A0A1X7CYE8)
  3-hydroxy-2-methylpropanoate + NAD(+) = 2-methyl-3-oxopropanoate + NADH + H(+) [RHEA:17681]
